7-cyano-7-deazaguanine biosynthesis in Caulobacter mirabilis

Class: Purine metabolism. Proteins placed by automatic annotation (unreviewed entries).

Member: 6-carboxytetrahydropterin synthase (EC 4.1.2.50). Genes: CSW64_05570 (A0A2D2AVC8)
  7,8-dihydroneopterin 3'-triphosphate + H2O = 6-carboxy-5,6,7,8-tetrahydropterin + triphosphate + acetaldehyde + 2 H(+) [RHEA:27966]
Member: 7-carboxy-7-deazaguanine synthase (EC 4.3.99.3). Genes: queE (CSW64_05565, A0A2D2B3P7)
  6-carboxy-5,6,7,8-tetrahydropterin + H(+) = 7-carboxy-7-carbaguanine + NH4(+) [RHEA:27974]
Member: 7-cyano-7-deazaguanine synthase (EC 6.3.4.20). Genes: queC (CSW64_05560, A0A2D2AV99)
  7-carboxy-7-carbaguanine + NH4(+) + 2 ATP = 7-cyano-7-carbaguanine + 2 AMP + 2 diphosphate + 2 H(+) [RHEA:27982]
